# Virion - Adenovirus - Panthera uncia (snow leopard)
KEGG pathway puc03267
Organism: Panthera uncia (snow leopard) (Eukaryotes > Animals > Mammals > Carnivora)
The steps and any description are KEGG's general ones. This genome's genes are matched to them by orthology.
Class: Genetic Information Processing > Information processing in viruses

Genes
* CD46 (125925801): membrane cofactor protein [K04007]
* 125917704: T-lymphocyte activation antigen CD80-like [K05412]
* 125917708: T-lymphocyte activation antigen CD80-like [K05412]
* CD86 (125921001): T-lymphocyte activation antigen CD86 isoform X1 [K05413]
* CXADR (125921736): coxsackievirus and adenovirus receptor [K06788]
